GDP-L-fucose biosynthesis via de novo pathway in Gossypium schwendimanii

Class: Nucleotide-sugar biosynthesis. Proteins placed by automatic annotation (unreviewed entries).

Sub-pathway: GDP-L-fucose from GDP-alpha-D-mannose
Step 2 of 2: GDP-L-fucose synthase (EC 1.1.1.271). Genes: Goshw_010980 (A0A7J9M2G5)
  GDP-beta-L-fucose + NADP(+) = GDP-4-dehydro-alpha-D-rhamnose + NADPH + H(+) [RHEA:18885]
